# Cyanoamino acid metabolism - Sulfitobacter dubius
KEGG pathway sdub00460
Organism: Sulfitobacter dubius (Prokaryotes > Bacteria > Alphaproteobacteria > Sulfitobacter)
Projected from a reference pathway through KEGG orthologs, so not all of it need apply to this organism.
Only part of this genome's gene assignments is listed here.
Class: Metabolism > Metabolism of other amino acids

## Reactions
  L-Asparagine => L-Aspartate. L-Asparagine + H2O <=> L-Aspartate + Ammonia (R00485, EC 3.5.1.1). Catalysed by L-asparaginase / beta-aspartyl-peptidase: R1T39_16025.
  Glycine <=> L-Serine. 5,10-Methylenetetrahydrofolate + Glycine + H2O <=> Tetrahydrofolate + L-Serine (R00945, EC 2.1.2.1). Catalysed by glycine hydroxymethyltransferase: glyA (R1T39_07670).
